Tgif2
Organism: Rattus norvegicus (translated from human by orthology)
Evidence: text mining, prediction, high-throughput screens or automatic expansion of pathway diagrams; not curated as such by hand
Identifier: M0RCY5

Text-mined or predicted regulation:
1. Transcription factors without a cited paper, each regulates transcription of Tgif2: A0A8I5ZMQ8, E2f4, Egr1, Esr1, Fos, Foxa1, Foxp1, Hnf4a, Mitf, Prdm14, Tfap2c [PAZAR, DoRothEA confidence D]; Ets1 [ARACNe-GTEx, HOCOMOCO, PAZAR, DoRothEA confidence B]; Hbp1, Tgif2 [ReMap, DoRothEA confidence D]; Myc [ENCODE-proximal]